Fatty acid biosynthesis in Streptomyces capillispiralis

Class: Lipid metabolism. Proteins placed by automatic annotation (unreviewed entries).

Member: beta-ketoacyl-[acyl-carrier-protein] synthase III (EC 2.3.1.180). Genes: fabH (FHX78_11949, A0A561TA67), fabH (FHX78_114713, A0A561TKN9)
  malonyl-[ACP] + acetyl-CoA + H(+) = 3-oxobutanoyl-[ACP] + CO2 + CoA [RHEA:12080]
Member: 3-oxoacyl-[acyl-carrier-protein] reductase (EC 1.1.1.100). Genes: FHX78_114967 (A0A561TLC1), FHX78_115457 (A0A561TMQ7)
  a (3R)-hydroxyacyl-[ACP] + NADP(+) = a 3-oxoacyl-[ACP] + NADPH + H(+) [RHEA:17397]
Member: beta-ketoacyl-[acyl-carrier-protein] synthase I (EC 2.3.1.41); beta-ketoacyl-[acyl-carrier-protein] synthase II (EC 2.3.1.179). Genes: FHX78_114711 (A0A561TKK7)
  a fatty acyl-[ACP] + malonyl-[ACP] + H(+) = a 3-oxoacyl-[ACP] + holo-[ACP] + CO2 [RHEA:22836]
  (9Z)-hexadecenoyl-[ACP] + malonyl-[ACP] + H(+) = 3-oxo-(11Z)-octadecenoyl-[ACP] + holo-[ACP] + CO2 [RHEA:55040]
Other members. Genes: acpP (FHX78_114712, A0A561TKK6)
